Alanine, aspartate and glutamate metabolism - Dermatophagoides pteronyssinus (European house dust mite)
KEGG pathway dpte00250
Organism: Dermatophagoides pteronyssinus (European house dust mite) (Eukaryotes > Animals > other Arthropods > Chelicerates)
Projected from a reference pathway through KEGG orthologs, so not all of it need apply to this organism.
Class: Metabolism > Amino acid metabolism

[GABA (gamma-Aminobutyrate) shunt (module M00027, complete in this genome)]
1) L-Glutamate => 4-Aminobutanoate. L-Glutamate <=> 4-Aminobutanoate + CO2 (R00261, EC 4.1.1.15). Catalysed by glutamate decarboxylase: Gad1 (113799435).
2) 4-Aminobutanoate <=> Succinate semialdehyde. 4-Aminobutanoate + 2-Oxoglutarate <=> Succinate semialdehyde + L-Glutamate (R01648, EC 2.6.1.19). Catalysed by 4-aminobutyrate aminotransferase / (S)-3-amino-2-methylpropionate transaminase: Gabat (113795380).
3) Succinate semialdehyde => Succinate. Succinate semialdehyde + NAD+ + H2O <=> Succinate + NADH + H+ (R00713, EC 1.2.1.24). Catalysed by succinate-semialdehyde dehydrogenase: Ssadh (113790174).

[Further reactions]
* L-Glutamate <=> Ammonia + 2-Oxoglutarate. L-Glutamate + NAD+ + H2O <=> 2-Oxoglutarate + Ammonia + NADH + H+ (R00243, EC 1.4.1.3). Catalysed by glutamate dehydrogenase (NAD(P)+): Gdh (113796431).
* L-Glutamine + 2-Oxoglutarate => L-Glutamate. 2 L-Glutamate + NAD+ <=> L-Glutamine + 2-Oxoglutarate + NADH + H+ (R00093, EC 1.4.1.14). Catalysed by glutamate synthase (NADH): 113798827.
* L-Glutamate <=> Ammonia + 2-Oxoglutarate. L-Glutamate + NADP+ + H2O <=> 2-Oxoglutarate + Ammonia + NADPH + H+ (R00248, EC 1.4.1.3). Catalysed by glutamate dehydrogenase (NAD(P)+): Gdh.
* L-Glutamate => L-Glutamine. ATP + L-Glutamate + Ammonia <=> ADP + Orthophosphate + L-Glutamine (R00253, EC 6.3.1.2). Catalysed by glutamine synthetase: 113790525, 113796265, 113798128, 113798147.
* L-Glutamine => Ammonia + L-Glutamate. L-Glutamine + H2O <=> L-Glutamate + Ammonia (R00256, EC 6.3.5.5). Catalysed by carbamoyl-phosphate synthase / aspartate carbamoyltransferase / dihydroorotase: r (113795876).
* L-Glutamine => Carbamoyl phosphate. 2 ATP + L-Glutamine + HCO3- + H2O <=> 2 ADP + Orthophosphate + L-Glutamate + Carbamoyl phosphate (R00575, EC 6.3.5.5). Catalysed by carbamoyl-phosphate synthase / aspartate carbamoyltransferase / dihydroorotase: r.
* L-Glutamine => D-Glucosamine 6-phosphate. L-Glutamine + D-Fructose 6-phosphate <=> L-Glutamate + D-Glucosamine 6-phosphate (R00768, EC 2.6.1.16). Catalysed by glutamine---fructose-6-phosphate transaminase (isomerizing): 113791868.
* L-Glutamine => 5-Phosphoribosylamine. 5-Phosphoribosylamine + Diphosphate + L-Glutamate <=> L-Glutamine + 5-Phospho-alpha-D-ribose 1-diphosphate + H2O (R01072, EC 2.4.2.14). Catalysed by amidophosphoribosyltransferase: 113797921.
* (S)-1-Pyrroline-5-carboxylate <=> L-Glutamate. (S)-1-Pyrroline-5-carboxylate + NAD+ + 2 H2O <=> L-Glutamate + NADH + H+ (R00707, EC 1.2.1.88). Catalysed by 1-pyrroline-5-carboxylate dehydrogenase: P5CDh1 (113797922).
* (S)-1-Pyrroline-5-carboxylate <=> L-Glutamate. (S)-1-Pyrroline-5-carboxylate + NADP+ + 2 H2O <=> L-Glutamate + NADPH + H+ (R00708, EC 1.2.1.88). Catalysed by 1-pyrroline-5-carboxylate dehydrogenase: P5CDh1.
* L-Alanine <=> Pyruvate. L-Alanine + 2-Oxoglutarate <=> Pyruvate + L-Glutamate (R00258, EC 2.6.1.2). Catalysed by alanine transaminase: 113791880, 113798708.
* L-Alanine => Pyruvate. L-Alanine + Glyoxylate <=> Pyruvate + Glycine (R00369, EC 2.6.1.44). Catalysed by alanine-glyoxylate transaminase / serine-glyoxylate transaminase / serine-pyruvate transaminase: Agxt (113797964).
* L-Aspartate <=> Oxaloacetate. L-Aspartate + 2-Oxoglutarate <=> Oxaloacetate + L-Glutamate (R00355, EC 2.6.1.1). Catalysed by aspartate aminotransferase, cytoplasmic: Got1 (113798183); aspartate aminotransferase, mitochondrial: 113790450, Got2 (113799269).
* D-Aspartate => Oxaloacetate. D-Aspartate + H2O + Oxygen <=> Oxaloacetate + Ammonia + Hydrogen peroxide (R00359, EC 1.4.3.1). Catalysed by D-aspartate oxidase: 113793176.
* L-Asparagine => L-Aspartate. L-Asparagine + H2O <=> L-Aspartate + Ammonia (R00485, EC 3.5.1.1). Catalysed by L-asparaginase / beta-aspartyl-peptidase: 113790520.
* L-Aspartate <=> L-Asparagine. ATP + L-Aspartate + L-Glutamine + H2O <=> AMP + Diphosphate + L-Asparagine + L-Glutamate (R00578, EC 6.3.5.4). Catalysed by asparagine synthase (glutamine-hydrolysing): AsnS (113795029), 113799841.
* L-Aspartate => N6-(1,2-Dicarboxyethyl)-AMP. GTP + IMP + L-Aspartate <=> GDP + Orthophosphate + N6-(1,2-Dicarboxyethyl)-AMP (R01135, EC 6.3.4.4). Catalysed by adenylosuccinate synthase: Adss (113791481).
* N6-(1,2-Dicarboxyethyl)-AMP => Fumarate. N6-(1,2-Dicarboxyethyl)-AMP <=> Fumarate + AMP (R01083, EC 4.3.2.2). Catalysed by adenylosuccinate lyase: Adsl (113792201).
* L-Aspartate => N-Carbamoyl-L-aspartate. Carbamoyl phosphate + L-Aspartate <=> Orthophosphate + N-Carbamoyl-L-aspartate (R01397, EC 2.1.3.2). Catalysed by carbamoyl-phosphate synthase / aspartate carbamoyltransferase / dihydroorotase: r.

[Compounds on the reference map, across all species]
Ammonia; Pyruvate; L-Glutamate; 2-Oxoglutarate; Oxaloacetate; L-Alanine; Succinate; L-Aspartate; L-Glutamine; Fumarate; L-Asparagine; Citrate; Carbamoyl phosphate; Succinate semialdehyde; 4-Aminobutanoate; D-Glucosamine 6-phosphate; D-Aspartate; N-Carbamoyl-L-aspartate; 2-Oxoglutaramate; N-Acetyl-L-aspartate; 2-Oxosuccinamate; 5-Phosphoribosylamine; N-(L-Arginino)succinate; N6-(1,2-Dicarboxyethyl)-AMP; (S)-1-Pyrroline-5-carboxylate; N-Acetylaspartylglutamate; beta-Citryl-L-glutamate; N-Acetylaspartylglutamylglutamate

[Modules complete in this genome]
* GABA (gamma-Aminobutyrate) shunt (M00027)

[Related pathways]
* Glycolysis / Gluconeogenesis; Citrate cycle (TCA cycle); Arginine biosynthesis; Purine metabolism; Pyrimidine metabolism; Glycine, serine and threonine metabolism; Arginine and proline metabolism; Histidine metabolism; beta-Alanine metabolism; D-Amino acid metabolism; Glutathione metabolism; Amino sugar and nucleotide sugar metabolism; Pyruvate metabolism; Glyoxylate and dicarboxylate metabolism; Butanoate metabolism; Nicotinate and nicotinamide metabolism; Pantothenate and CoA biosynthesis; Porphyrin metabolism; Nitrogen metabolism
